Organism: Capsicum annuum
Source: MapMan bin assignment (PLAZA 5.0)

Genes assigned to this bin (3):
- CAN.G485.1
- CAN.G485.3
- CAN.G937.7

MapMan bin: RNA processing > pre-mRNA splicing > U2-type-intron-specific major spliceosome > U2 small nuclear ribonucleoprotein particle (snRNP) > pre-mRNA splicing factor (SF1)
Identifier: 16.2.1.2.9
Parent bin: RNA processing > pre-mRNA splicing > U2-type-intron-specific major spliceosome > U2 small nuclear ribonucleoprotein particle (snRNP)
